MapMan bin: Amino acid metabolism > biosynthesis > shikimate family
Species: Carpinus fangiana
Database: MapMan bin assignment (PLAZA 5.0)
Identifier: 4.1.5
Parent bin: Amino acid metabolism > biosynthesis
Child terms with annotated genes: Amino acid metabolism > biosynthesis > shikimate family > shikimate pathway (15); Amino acid metabolism > biosynthesis > shikimate family > phenylalanine and tyrosine (10); Amino acid metabolism > biosynthesis > shikimate family > tryptophan (15)

Amino acid metabolism > biosynthesis > shikimate family > shikimate pathway (15):
Cfa001747 Cfa002622 Cfa002756 Cfa005669 Cfa006038 Cfa006507 Cfa006509 Cfa007001 Cfa007188 Cfa012331 Cfa013660 Cfa018248 Cfa022484 Cfa024476 Cfa026917

Amino acid metabolism > biosynthesis > shikimate family > phenylalanine and tyrosine (10):
Cfa001254, Cfa008932, Cfa013061, Cfa014389, Cfa008914, Cfa007613, Cfa011376, Cfa018357, Cfa009499, Cfa010080

Amino acid metabolism > biosynthesis > shikimate family > tryptophan (15):
- Cfa001309
- Cfa001347
- Cfa002320
- Cfa009500
- Cfa011671
- Cfa011677
- Cfa014212
- Cfa014418
- Cfa015064
- Cfa019115
- Cfa019154
- Cfa020393
- Cfa025268
- Cfa025405
- Cfa026557
